Lipoic acid metabolism - Nisaea acidiphila
KEGG pathway naci00785
Organism: Nisaea acidiphila (Prokaryotes > Bacteria > Alphaproteobacteria > Nisaea)
Genes are placed on KEGG's reference pathway by orthology. The organism may not use every step.
Class: Metabolism > Metabolism of cofactors and vitamins

[Pyruvate oxidation, pyruvate => acetyl-CoA (module M00307, complete in this genome)]
1) Pyruvate + Thiamin diphosphate => 2-(alpha-Hydroxyethyl)thiamine diphosphate. Pyruvate + Thiamin diphosphate <=> 2-(alpha-Hydroxyethyl)thiamine diphosphate + CO2 (R00014, EC 1.2.4.1). Catalysed by pyruvate dehydrogenase E1 component subunit alpha: pdhA (NUH88_00565); pyruvate dehydrogenase E1 component subunit beta: NUH88_00560; pyruvate dehydrogenase E1 component: NUH88_02450.
2) 2-(alpha-Hydroxyethyl)thiamine diphosphate + Enzyme N6-(lipoyl)lysine <=> [Dihydrolipoyllysine-residue acetyltransferase] S-acetyldihydrolipoyllysine + Thiamin diphosphate (R03270, EC 1.2.4.1). Catalysed by pyruvate dehydrogenase E1 component subunit alpha: pdhA; pyruvate dehydrogenase E1 component subunit beta: NUH88_00560; pyruvate dehydrogenase E1 component: NUH88_02450.
3) [Dihydrolipoyllysine-residue acetyltransferase] S-acetyldihydrolipoyllysine => Acetyl-CoA + Enzyme N6-(dihydrolipoyl)lysine. Acetyl-CoA + Enzyme N6-(dihydrolipoyl)lysine <=> CoA + [Dihydrolipoyllysine-residue acetyltransferase] S-acetyldihydrolipoyllysine (R02569, EC 2.3.1.12). Catalysed by pyruvate dehydrogenase E2 component (dihydrolipoyllysine-residue acetyltransferase): NUH88_00555.
* Alternative to steps 1-3: Pyruvate => Acetyl-CoA. Pyruvate + CoA + NAD+ <=> Acetyl-CoA + CO2 + NADH + H+ (R00209, EC 1.2.1.104). Catalysed by pyruvate dehydrogenase E1 component subunit alpha: pdhA; pyruvate dehydrogenase E1 component subunit beta: NUH88_00560; pyruvate dehydrogenase E1 component: NUH88_02450; dihydrolipoyl dehydrogenase: lpdA (NUH88_00550), lpdA (NUH88_11605); pyruvate dehydrogenase E2 component (dihydrolipoyllysine-residue acetyltransferase): NUH88_00555.
4) Enzyme N6-(dihydrolipoyl)lysine <=> Enzyme N6-(lipoyl)lysine. Enzyme N6-(dihydrolipoyl)lysine + NAD+ <=> Enzyme N6-(lipoyl)lysine + NADH + H+ (R07618, EC 1.8.1.4). Catalysed by dihydrolipoyl dehydrogenase: lpdA.

[Lipoic acid biosynthesis, plants and bacteria, octanoyl-ACP => dihydrolipoyl-E2/H (module M00881, complete in this genome)]
1) Octanoyl-[acp] => [Lipoyl-carrier protein E2]-N6-octanoyl-L-lysine. Octanoyl-[acp] + Lipoyl-carrier protein E2 <=> [Lipoyl-carrier protein E2]-N6-octanoyl-L-lysine + Acyl-carrier protein (R12427, EC 2.3.1.181). Catalysed by lipoyl(octanoyl) transferase: lipB (NUH88_04295).
2) [Lipoyl-carrier protein E2]-N6-octanoyl-L-lysine => Enzyme N6-(dihydrolipoyl)lysine. [Lipoyl-carrier protein E2]-N6-octanoyl-L-lysine + [Fe-S] cluster scaffold protein carrying a [4Fe-4S]2+ cluster + 2 S-Adenosyl-L-methionine + 2 Reduced [2Fe-2S] ferredoxin + 8 H+ <=> Enzyme N6-(dihydrolipoyl)lysine + [Fe-S] cluster scaffold protein + 2 Hydrogen sulfide + 4 Fe2+ + 2 L-Methionine + 2 5'-Deoxyadenosine + 2 Oxidized [2Fe-2S] ferredoxin (R12423, EC 2.8.1.8). Catalysed by lipoyl synthase: lipA (NUH88_00540).
3) From the substrate of step 1: Octanoyl-[acp] => [Glycine cleavage system H]-N6-octanoyl-L-lysine. Octanoyl-[acp] + Glycine cleavage system H <=> [Glycine cleavage system H]-N6-octanoyl-L-lysine + Acyl-carrier protein (R12428, EC 2.3.1.181). Catalysed by lipoyl(octanoyl) transferase: lipB.
4) [Glycine cleavage system H]-N6-octanoyl-L-lysine => Dihydrolipoylprotein. [Glycine cleavage system H]-N6-octanoyl-L-lysine + [Fe-S] cluster scaffold protein carrying a [4Fe-4S]2+ cluster + 2 S-Adenosyl-L-methionine + 2 Reduced [2Fe-2S] ferredoxin + 8 H+ <=> Dihydrolipoylprotein + [Fe-S] cluster scaffold protein + 2 Hydrogen sulfide + 4 Fe2+ + 2 L-Methionine + 2 5'-Deoxyadenosine + 2 Oxidized [2Fe-2S] ferredoxin (R12424, EC 2.8.1.8). Catalysed by lipoyl synthase: lipA.

[Glycine cleavage system (module M00621, complete in this genome)]
1) Glycine + Lipoylprotein <=> [Protein]-S8-aminomethyldihydrolipoyllysine + CO2 (R03425, EC 1.4.4.2). Catalysed by glycine cleavage system P protein (glycine dehydrogenase): gcvP (NUH88_15005).
2) [Protein]-S8-aminomethyldihydrolipoyllysine + Tetrahydrofolate <=> Dihydrolipoylprotein + 5,10-Methylenetetrahydrofolate + Ammonia (R04125, EC 2.1.2.10). Catalysed by glycine cleavage system T protein (aminomethyltransferase): gcvT (NUH88_15015).
3) Dihydrolipoylprotein <=> Lipoylprotein. Dihydrolipoylprotein + NAD+ <=> Lipoylprotein + NADH + H+ (R03815, EC 1.8.1.4). Catalysed by dihydrolipoyl dehydrogenase: lpdA.
4) From the substrate of step 2: Glycine + Tetrahydrofolate => Ammonia + 5,10-Methylenetetrahydrofolate. Glycine + Tetrahydrofolate + NAD+ <=> 5,10-Methylenetetrahydrofolate + Ammonia + CO2 + NADH + H+ (R01221, EC 1.4.1.27). Catalysed by glycine cleavage system P protein (glycine dehydrogenase): gcvP; dihydrolipoyl dehydrogenase: lpdA; glycine cleavage system T protein (aminomethyltransferase): gcvT; glycine cleavage system H protein: gcvH (NUH88_15010).

[Further reactions]
* 2-Oxoglutarate + Thiamin diphosphate => 3-Carboxy-1-hydroxypropyl-ThPP. 2-Oxoglutarate + Thiamin diphosphate <=> 3-Carboxy-1-hydroxypropyl-ThPP + CO2 (R00621, EC 1.2.4.2). Catalysed by 2-oxoglutarate dehydrogenase E1 component: NUH88_11595.
* 3-Carboxy-1-hydroxypropyl-ThPP + Enzyme N6-(lipoyl)lysine <=> [Dihydrolipoyllysine-residue succinyltransferase] S-succinyldihydrolipoyllysine + Thiamin diphosphate (R03316, EC 1.2.4.2). Catalysed by 2-oxoglutarate dehydrogenase E1 component: NUH88_11595.
* [Dihydrolipoyllysine-residue succinyltransferase] S-glutaryldihydrolipoyllysine => Enzyme N6-(dihydrolipoyl)lysine + Glutaryl-CoA. Glutaryl-CoA + Enzyme N6-(dihydrolipoyl)lysine <=> CoA + [Dihydrolipoyllysine-residue succinyltransferase] S-glutaryldihydrolipoyllysine (R02571, EC 2.3.1.61). Catalysed by 2-oxoglutarate dehydrogenase E2 component (dihydrolipoamide succinyltransferase): odhB (NUH88_11600).
* [Dihydrolipoyllysine-residue succinyltransferase] S-succinyldihydrolipoyllysine => Succinyl-CoA + Enzyme N6-(dihydrolipoyl)lysine. Succinyl-CoA + Enzyme N6-(dihydrolipoyl)lysine <=> CoA + [Dihydrolipoyllysine-residue succinyltransferase] S-succinyldihydrolipoyllysine (R02570, EC 2.3.1.61). Catalysed by 2-oxoglutarate dehydrogenase E2 component (dihydrolipoamide succinyltransferase): odhB.

[Modules complete in this genome]
* Glycine cleavage system (M00621)
* Pyruvate oxidation, pyruvate => acetyl-CoA (M00307)
* Lipoic acid biosynthesis, plants and bacteria, octanoyl-ACP => dihydrolipoyl-E2/H (M00881)
